Organism: Medicago truncatula
Source: MtruncatulaCyc table of 20230103 (computationally predicted pathway/genome database)

Reaction steps:
1. H+ + ent-kaurene + dioxygen + NADPH => H2O + NADP+ + ent-kaurenol (EC 1.14.13.78)
   enzyme: ent-kaurene monooxygenase, encoded by MtrunA17_Chr2g0334021
2. ent-kaurenol + NADPH + H+ + dioxygen => ent-kaurenal + NADP+ + 2 H2O (EC 1.14.13.78)
   enzyme: ent-kaurene monooxygenase, encoded by MtrunA17_Chr2g0334021
3. ent-kaurenal + NADPH + dioxygen => ent-kaur-16-en-19-oate + NADP+ + H2O (EC 1.14.13.78)
   enzyme: ent-kaurene monooxygenase, encoded by MtrunA17_Chr2g0334021
4. ent-kaur-16-en-19-oate + a reduced [NADPH-hemoprotein reductase] + dioxygen => steviol + an oxidized [NADPH-hemoprotein reductase] + H2O (EC 1.14.14.M48)
   no enzyme is linked to this step in the database

Genes (1): MtrunA17_Chr2g0334021

The pathway described above is: steviol biosynthesis

Identifier: PWY-7070
Pathway class: Diterpenoid Biosynthesis
Linked pathways: steviol -> steviol glucoside biosynthesis (rebaudioside A biosynthesis); ent-kaur-16-en-19-oate -> gibberellin A12 biosynthesis
Expected taxonomic range: Spermatophyta
Expected taxonomic range: Spermatophyta
References: PMID 19000919, 19131254, 18329674, 8806729, 14561506, 17397883

Summary (from the reference record of this pathway):
The diterpenoid steviol is the aglycone precursor of the sweet principles in Stevia rebaudiana representing the entry compound to the steviol glucoside biosynthesis. Steviol has been reported to show promise as cancer preventive agent in various in vitro anticancer tests [PMID 19131254], offer therapeuthic benefits through anti-inflammatory and immunomodulatory actions [PMID 19000919] and is involved in the regulation of plant growth processes [PMID 18329674] but is generally considered less efficient than the corresponding glucosides (see steviol glucoside biosynthesis (rebaudioside A biosynthesis)). The steviol biosynthesis shares at least four steps with the biosynthesis of the diterpenoid plant hormone gibberellin A12 (see GA12 biosynthesis). Therefore, the C-13 hydroxylation of ent-kaur-16-en-19-oate is not only the first committed step towards the formation of the various steviol glucosides by a number of glucosyltransferases but also an important divergence point away from the gibberellin biosynthesis. There has been some controversy with regard to the characterization of the ent-kaurenoic acid 13-hydroxylase. The enzyme was reported to have been purified to homogeneity from the stroma of Stevia rebaudiana and shown to catalyze the formation of steviol from ent-kaurenoic acid [PMID 8806729]. However, other authors, e.g. [PMID 14561506] [PMID 17397883] have argued that the nature of the reported enzyme is inconsistent with other oxidases in the pathway with regard to cell localization and that the reported N-terminal sequence used in other laboratories failed in cloning the gene or gene fragments. Instead a patent was filed from the above mentioned authors (Brandle, J., Richman, A.) that reported various genes with kaurenoic acid 13-hydroxylase activity. More research is needed to clarify the question whether or not one and/or the other of the reported genes and enzymes represent the kaurenoic acid 13-hydroxylase in question.
